A KEGG organism pathway
Organism: Mixta calida (Prokaryotes > Bacteria > Enterobacteria > Mixta)
Genes are placed on KEGG's reference pathway by orthology. The organism may not use every step.

Reactions
* trans-Cinnamate => cis-3-(3-Carboxyethenyl)-3,5-cyclohexadiene-1,2-diol. trans-Cinnamate + Oxygen + NADH + H+ <=> cis-3-(3-Carboxyethenyl)-3,5-cyclohexadiene-1,2-diol + NAD+ (R06783, EC 1.14.12.19). Catalysed by 3-phenylpropionate/trans-cinnamate dioxygenase ferredoxin reductase component: C2E16_17305.
* Phenylpropanoate => cis-3-(Carboxy-ethyl)-3,5-cyclo-hexadiene-1,2-diol. Phenylpropanoate + Oxygen + NADH + H+ <=> cis-3-(Carboxy-ethyl)-3,5-cyclo-hexadiene-1,2-diol + NAD+ (R06782, EC 1.14.12.19). Catalysed by 3-phenylpropionate/trans-cinnamate dioxygenase ferredoxin reductase component: C2E16_17305.
* Phenylpyruvate <=> L-Phenylalanine. L-Phenylalanine + 2-Oxoglutarate <=> Phenylpyruvate + L-Glutamate (R00694, EC 2.6.1.1, 2.6.1.57, 2.6.1.9). Catalysed by aspartate aminotransferase: C2E16_07625; histidinol-phosphate aminotransferase: C2E16_13590; aromatic-amino-acid transaminase: C2E16_19090.
* D-Phenylalanine => Phenylpyruvate. D-Phenylalanine + H2O + Quinone <=> Phenylpyruvate + Ammonia + Hydroquinone (R01374, EC 1.4.5.1). Catalysed by D-amino-acid dehydrogenase: C2E16_11465.
* L-Phenylalanine => N-Acetyl-L-phenylalanine. Acetyl-CoA + L-Phenylalanine <=> CoA + N-Acetyl-L-phenylalanine (R00693, EC 2.3.1.53). Catalysed by L-phenylalanine/L-methionine N-acetyltransferase: C2E16_01675.

This pathway is Phenylalanine metabolism - Mixta calida.
KEGG pathway pcd00360
Class: Metabolism > Amino acid metabolism
